Pathway: Citrate cycle (TCA cycle) - Enterococcus thailandicus
KEGG pathway eth00020
Organism: Enterococcus thailandicus (Prokaryotes > Bacteria > Bacilli > Enterococcus)
Projected from a reference pathway through KEGG orthologs, so not all of it need apply to this organism.
Class: Metabolism > Carbohydrate metabolism

Pyruvate oxidation, pyruvate => acetyl-CoA (module M00307, complete in this genome)
1) Pyruvate + Thiamin diphosphate => 2-(alpha-Hydroxyethyl)thiamine diphosphate. Pyruvate + Thiamin diphosphate <=> 2-(alpha-Hydroxyethyl)thiamine diphosphate + CO2 (R00014, EC 1.2.4.1). Catalysed by pyruvate dehydrogenase E1 component subunit alpha: pdhA (CK496_07825); pyruvate dehydrogenase E1 component subunit beta: CK496_07820.
2) 2-(alpha-Hydroxyethyl)thiamine diphosphate + Enzyme N6-(lipoyl)lysine <=> [Dihydrolipoyllysine-residue acetyltransferase] S-acetyldihydrolipoyllysine + Thiamin diphosphate (R03270, EC 1.2.4.1). Catalysed by pyruvate dehydrogenase E1 component subunit alpha: pdhA; pyruvate dehydrogenase E1 component subunit beta: CK496_07820.
3) [Dihydrolipoyllysine-residue acetyltransferase] S-acetyldihydrolipoyllysine <=> Acetyl-CoA + Enzyme N6-(dihydrolipoyl)lysine. Acetyl-CoA + Enzyme N6-(dihydrolipoyl)lysine <=> CoA + [Dihydrolipoyllysine-residue acetyltransferase] S-acetyldihydrolipoyllysine (R02569, EC 2.3.1.12). Catalysed by pyruvate dehydrogenase E2 component (dihydrolipoyllysine-residue acetyltransferase): CK496_07815.
* Alternative to steps 1-3: Pyruvate => Acetyl-CoA. Pyruvate + CoA + NAD+ <=> Acetyl-CoA + CO2 + NADH + H+ (R00209, EC 1.2.1.104). Catalysed by pyruvate dehydrogenase E1 component subunit alpha: pdhA; pyruvate dehydrogenase E1 component subunit beta: CK496_07820; dihydrolipoyl dehydrogenase: lpdA (CK496_07810); pyruvate dehydrogenase E2 component (dihydrolipoyllysine-residue acetyltransferase): CK496_07815. Alternatively: 2 Reduced ferredoxin + Acetyl-CoA + CO2 + 2 H+ <=> 2 Oxidized ferredoxin + Pyruvate + CoA (R01196, EC 1.2.7.1). Catalysed by pyruvate-ferredoxin/flavodoxin oxidoreductase: nifJ (CK496_05100). Alternatively: Pyruvate + CoA + Oxidized flavodoxin <=> Acetyl-CoA + CO2 + Reduced flavodoxin (R10866, EC 1.2.8.1). Catalysed by pyruvate-ferredoxin/flavodoxin oxidoreductase: nifJ.
4) Enzyme N6-(dihydrolipoyl)lysine <=> Enzyme N6-(lipoyl)lysine. Enzyme N6-(dihydrolipoyl)lysine + NAD+ <=> Enzyme N6-(lipoyl)lysine + NADH + H+ (R07618, EC 1.8.1.4). Catalysed by dihydrolipoyl dehydrogenase: lpdA.

Further reactions
* Oxaloacetate => Phosphoenolpyruvate. ATP + Oxaloacetate <=> ADP + Phosphoenolpyruvate + CO2 (R00341, EC 4.1.1.49). Catalysed by phosphoenolpyruvate carboxykinase (ATP): CK496_01990.
* Pyruvate => Oxaloacetate. ATP + Pyruvate + HCO3- <=> ADP + Orthophosphate + Oxaloacetate (R00344, EC 6.4.1.1). Catalysed by pyruvate carboxylase: CK496_07655.

Modules complete in this genome
* Gluconeogenesis, oxaloacetate => fructose-6P (M00003)
* Pyruvate oxidation, pyruvate => acetyl-CoA (M00307)
